Organism: Saccharum spontaneum
Source: MapMan bin assignment (PLAZA 5.0)

Genes assigned to this bin (11):
Sspon.05G0009970-1A, Sspon.05G0009970-2D, Sspon.06G0011250-1A, Sspon.06G0011250-1P, Sspon.06G0011250-1T, Sspon.06G0011250-2B, Sspon.06G0023950-1P, Sspon.06G0023950-2C, Sspon.06G0023950-3D, Sspon.07G0021400-1B, Sspon.07G0030150-1C

MapMan bin: Protein biosynthesis > aminoacyl-tRNA synthetase activities > tyrosine-tRNA ligase
Identifier: 17.2.21
Parent bin: Protein biosynthesis > aminoacyl-tRNA synthetase activities
